Organism: Lotus japonicus
Source: MapMan bin assignment (MapMan store resource 543)

Genes assigned to this bin (1):
- lotjagi3g1v0319700

MapMan bin: Plant reproduction > flowering > autonomous floral-promotion pathway > flowering time factor (FY)
Identifier: 28.1.2.3
Parent bin: Plant reproduction > flowering > autonomous floral-promotion pathway
